Organism: Aquifex aeolicus VF5. Proteins placed by automatic annotation (unreviewed entries).

Sub-pathway: D-ribulose 5-phosphate from D-glucose 6-phosphate (oxidative stage)
Step 1 of 3: glucose-6-phosphate dehydrogenase (NADP(+)) (EC 1.1.1.49); glucose-6-phosphate dehydrogenase [NAD(P)(+)] (EC 1.1.1.363). Genes: gsdA (aq_497, O66787)
  D-glucose 6-phosphate + NADP(+) = 6-phospho-D-glucono-1,5-lactone + NADPH + H(+) [RHEA:15841]

Pathway: pentose phosphate pathway (carbohydrate degradation) in Aquifex aeolicus VF5.
